C5-Branched dibasic acid metabolism - Burkholderia pseudomallei 1710b
KEGG pathway bpm00660
Organism: Burkholderia pseudomallei 1710b (Prokaryotes > Bacteria > Betaproteobacteria > Burkholderia)
The steps and any description are KEGG's general ones. This genome's genes are matched to them by orthology.
Class: Metabolism > Carbohydrate metabolism

[Isoleucine biosynthesis, pyruvate => 2-oxobutanoate (module M00535, partly present)]
Step 1: Pyruvate => (R)-2-Methylmalate. Reaction R07399. No gene is listed for this step.
Step 2: (R)-2-Methylmalate <=> 2-Methylmaleate. (R)-2-Methylmalate <=> 2-Methylmaleate + H2O (R03896, EC 4.2.1.35). Catalysed by 3-isopropylmalate/(R)-2-methylmalate dehydratase large subunit: leuC (BURPS1710b_A0778); 3-isopropylmalate/(R)-2-methylmalate dehydratase small subunit: leuD (BURPS1710b_A0776).
Step 3: 2-Methylmaleate <=> D-erythro-3-Methylmalate. 2-Methylmaleate + H2O <=> D-erythro-3-Methylmalate (R03898, EC 4.2.1.35). Catalysed by 3-isopropylmalate/(R)-2-methylmalate dehydratase large subunit: leuC; 3-isopropylmalate/(R)-2-methylmalate dehydratase small subunit: leuD.
Step 4: D-erythro-3-Methylmalate <=> 2-Oxobutanoate. 2-Oxobutanoate + CO2 + NADH + H+ <=> D-erythro-3-Methylmalate + NAD+ (R00994, EC 1.1.1.85). Catalysed by 3-isopropylmalate dehydrogenase: leuB (BURPS1710b_A0775).

[Further reactions]
- Pyruvate => (S)-2-Acetolactate. (S)-2-Acetolactate + CO2 <=> 2 Pyruvate (R00226, EC 2.2.1.6). Catalysed by acetolactate synthase I/II/III large subunit: ilvG (BURPS1710b_0133), ilvB (BURPS1710b_1419), BURPS1710b_A0974, BURPS1710b_A1956, BURPS1710b_A2500; acetolactate synthase I/III small subunit: ilvN (BURPS1710b_1420).
- Itaconate <=> Itaconyl-CoA. ATP + Itaconate + CoA <=> ADP + Orthophosphate + Itaconyl-CoA (R02404, EC 6.2.1.5). Catalysed by succinyl-CoA synthetase alpha subunit: sucD (BURPS1710b_0977); succinyl-CoA synthetase beta subunit: sucC (BURPS1710b_0975).
- Itaconyl-CoA <=> Itaconate. Succinyl-CoA + Itaconate <=> Succinate + Itaconyl-CoA (R02407, EC 2.8.3.-). Catalysed by itaconate CoA-transferase: cat2 (BURPS1710b_A0701).
- (3S)-Citramalyl-CoA <=> Pyruvate. (3S)-Citramalyl-CoA <=> Acetyl-CoA + Pyruvate (R00237, EC 4.1.3.25). Catalysed by (S)-citramalyl-CoA lyase: BURPS1710b_A0703.
- (3S)-Citramalyl-CoA <=> Itaconyl-CoA. (3S)-Citramalyl-CoA <=> Itaconyl-CoA + H2O (R02491, EC 4.2.1.56). Catalysed by itaconyl-CoA hydratase: BURPS1710b_A0702.
